AMP biosynthesis via salvage pathway in Salegentibacter salegens

Class: Purine metabolism. Proteins placed by automatic annotation (unreviewed entries).

Sub-pathway: AMP from ADP
Step 1 of 1: adenylate kinase (EC 2.7.4.3). Genes: adk (SAMN05878281_0282, A0A1M7HUD4)
  AMP + ATP = 2 ADP [RHEA:12973]
